Peptidoglycan biosynthesis in Hansschlegelia zhihuaiae

Class: Cell wall biogenesis. Proteins placed by automatic annotation (unreviewed entries).

Member: D-alanine--D-alanine ligase (EC 6.3.2.4). Genes: ddl (EK403_05960, A0A4Q0ML34)
  2 D-alanine + ATP = D-alanyl-D-alanine + ADP + phosphate + H(+) [RHEA:11224]
Member: UDP-N-acetylmuramate dehydrogenase (EC 1.3.1.98). Genes: murB (EK403_05965, A0A4Q0MLQ3)
  UDP-N-acetyl-alpha-D-muramate + NADP(+) = UDP-N-acetyl-3-O-(1-carboxyvinyl)-alpha-D-glucosamine + NADPH + H(+) [RHEA:12248]
Member: glutamate racemase (EC 5.1.1.3). Genes: murI (EK403_12840, A0A4Q0MJ87)
  L-glutamate = D-glutamate [RHEA:12813]
Member: UDP-N-acetylmuramoyl-L-alanine--D-glutamate ligase (EC 6.3.2.9). Genes: murD (EK403_05995, A0A4Q0ML36)
  UDP-N-acetyl-alpha-D-muramoyl-L-alanine + D-glutamate + ATP = UDP-N-acetyl-alpha-D-muramoyl-L-alanyl-D-glutamate + ADP + phosphate + H(+) [RHEA:16429]
Member: UDP-N-acetylglucosamine 1-carboxyvinyltransferase (EC 2.5.1.7). Genes: murA (EK403_08820, A0A4Q0MKY4)
  phosphoenolpyruvate + UDP-N-acetyl-alpha-D-glucosamine = UDP-N-acetyl-3-O-(1-carboxyvinyl)-alpha-D-glucosamine + phosphate [RHEA:18681]
Member: UDP-N-acetylmuramate--L-alanine ligase (EC 6.3.2.8). Genes: murC (EK403_05980, A0A4Q0ML40)
  UDP-N-acetyl-alpha-D-muramate + L-alanine + ATP = UDP-N-acetyl-alpha-D-muramoyl-L-alanine + ADP + phosphate + H(+) [RHEA:23372]
Member: UDP-N-acetylmuramoyl-L-alanyl-D-glutamate--2,6-diaminopimelate ligase (EC 6.3.2.13). Genes: murE (EK403_06010, A0A4Q0MLG9)
  UDP-N-acetyl-alpha-D-muramoyl-L-alanyl-D-glutamate + meso-2,6-diaminopimelate + ATP = UDP-N-acetyl-alpha-D-muramoyl-L-alanyl-gamma-D-glutamyl-meso-2,6-diaminopimelate + ADP + phosphate + H(+) [RHEA:23676]
Member: peptidoglycan glycosyltransferase (EC 2.4.99.28). Genes: EK403_19505 (A0A4Q0M6R0), mtgA (EK403_18475, A0A4Q0M9Z0), EK403_12115 (A0A4Q0MHM4), pbpC (EK403_08800, A0A4Q0MJU8), EK403_08200 (A0A4Q0MK22)
  [GlcNAc-(1->4)-Mur2Ac(oyl-L-Ala-gamma-D-Glu-L-Lys-D-Ala-D-Ala)](n)-di-trans,octa-cis-undecaprenyl diphosphate + beta-D-GlcNAc-(1->4)-Mur2Ac(oyl-L-Ala-gamma-D-Glu-L-Lys-D-Ala-D-Ala)-di-trans,octa-cis-undecaprenyl diphosphate = [GlcNAc-(1->4)-Mur2Ac(oyl-L-Ala-gamma-D-Glu-L-Lys-D-Ala-D-Ala)](n+1)-di-trans,octa-cis-undecaprenyl diphosphate + di-trans,octa-cis-undecaprenyl diphosphate + H(+) [RHEA:23708]
Member: UDP-N-acetylmuramoyl-tripeptide--D-alanyl-D-alanine ligase (EC 6.3.2.10). Genes: murF (EK403_06005, A0A4V1KJJ1)
  D-alanyl-D-alanine + UDP-N-acetyl-alpha-D-muramoyl-L-alanyl-gamma-D-glutamyl-meso-2,6-diaminopimelate + ATP = UDP-N-acetyl-alpha-D-muramoyl-L-alanyl-gamma-D-glutamyl-meso-2,6-diaminopimeloyl-D-alanyl-D-alanine + ADP + phosphate + H(+) [RHEA:28374]
Member: phospho-N-acetylmuramoyl-pentapeptide-transferase (EC 2.7.8.13). Genes: mraY (EK403_06000, A0A4Q0MKX6)
  UDP-N-acetyl-alpha-D-muramoyl-L-alanyl-gamma-D-glutamyl-meso-2,6-diaminopimeloyl-D-alanyl-D-alanine + di-trans,octa-cis-undecaprenyl phosphate = di-trans,octa-cis-undecaprenyl diphospho-N-acetyl-alpha-D-muramoyl-L-alanyl-D-glutamyl-meso-2,6-diaminopimeloyl-D-alanyl-D-alanine + UMP [RHEA:28386]
Member: undecaprenyldiphospho-muramoylpentapeptide beta-N-acetylglucosaminyltransferase (EC 2.4.1.227). Genes: murG (EK403_05985, A0A4Q0MLC1)
  di-trans,octa-cis-undecaprenyl diphospho-N-acetyl-alpha-D-muramoyl-L-alanyl-D-glutamyl-meso-2,6-diaminopimeloyl-D-alanyl-D-alanine + UDP-N-acetyl-alpha-D-glucosamine = di-trans,octa-cis-undecaprenyl diphospho-[N-acetyl-alpha-D-glucosaminyl-(1->4)]-N-acetyl-alpha-D-muramoyl-L-alanyl-D-glutamyl-meso-2,6-diaminopimeloyl-D-alanyl-D-alanine + UDP + H(+) [RHEA:31227]
Other members. Genes: EK403_20335 (A0A4Q0M5H8), EK403_18885 (A0A4Q0M815), EK403_18270 (A0A4Q0M9T8), EK403_18420 (A0A4Q0M9X9), EK403_10630 (A0A4Q0MI90), EK403_11120 (A0A4Q0MIA9), EK403_11000 (A0A4Q0MIV6), EK403_08715 (A0A4Q0MJE5), EK403_06760 (A0A4Q0MKF1), EK403_08025 (A0A4Q0MKI8), EK403_05325 (A0A4Q0MLU9), EK403_06765 (A0A4Q0MLY0), EK403_04330 (A0A4Q0MNH5), murJ (EK403_03505, A0A4Q0MNL1), EK403_05065 (A0A4Q0MNR4)
